A KEGG organism pathway
Organism: Moraxella haemolytica (Prokaryotes > Bacteria > other Gammaproteobacteria > Moraxella)
Derived from the reference map by orthology, which does not show that the pathway is active here.

## Reaction sequence 1 (genes listed for only part of it)
1. Chorismate <=> 4-Hydroxybenzoate. 4-Hydroxybenzoate + Pyruvate <=> Chorismate (R01302, EC 4.1.3.40). Catalysed by chorismate lyase: LU276_08095.
2. 4-Hydroxybenzoate + all-trans-Polyprenyl diphosphate => 4-Hydroxy-3-polyprenylbenzoate. all-trans-Polyprenyl diphosphate + 4-Hydroxybenzoate <=> 4-Hydroxy-3-polyprenylbenzoate + Diphosphate (R05000, EC 2.5.1.39). Catalysed by 4-hydroxybenzoate polyprenyltransferase: ubiA (LU276_05435).
3. 4-Hydroxy-3-polyprenylbenzoate => 2-Polyprenylphenol. Reaction R04985. No gene is listed for this step.
4. 2-Polyprenylphenol => 2-Polyprenyl-6-hydroxyphenol. 2-Polyprenylphenol + NADPH + H+ + Oxygen <=> 2-Polyprenyl-6-hydroxyphenol + NADP+ + H2O (R08768, EC 1.14.13.240). Catalysed by 2-polyprenylphenol 6-hydroxylase: LU276_04170.
5. 2-Polyprenyl-6-hydroxyphenol => 2-Polyprenyl-6-methoxyphenol. 2-Polyprenyl-6-hydroxyphenol + S-Adenosyl-L-methionine <=> 2-Polyprenyl-6-methoxyphenol + S-Adenosyl-L-homocysteine (R08769, EC 2.1.1.222). Catalysed by 2-polyprenyl-6-hydroxyphenyl methylase / 3-demethylubiquinone-9 3-methyltransferase: ubiG (LU276_09400).
6. 2-Polyprenyl-6-methoxyphenol => 2-Methoxy-6-all-trans-polyprenyl-1,4-benzoquinol. 2-Polyprenyl-6-methoxyphenol + Oxygen <=> 2-Methoxy-6-all-trans-polyprenyl-1,4-benzoquinol + H2O (R12658, EC 1.14.13.-). Catalysed by 2-octaprenyl-6-methoxyphenol hydroxylase: LU276_02955.
7. 2-Methoxy-6-all-trans-polyprenyl-1,4-benzoquinol => 5-Methoxy-2-methyl-3-(all-trans-polyprenyl)benzene-1,4-diol. S-Adenosyl-L-methionine + 2-Methoxy-6-all-trans-polyprenyl-1,4-benzoquinol <=> S-Adenosyl-L-homocysteine + 5-Methoxy-2-methyl-3-(all-trans-polyprenyl)benzene-1,4-diol (R09737, EC 2.1.1.201). Catalysed by demethylmenaquinone methyltransferase / 2-methoxy-6-polyprenyl-1,4-benzoquinol methylase: ubiE (LU276_06810).
8. 5-Methoxy-2-methyl-3-(all-trans-polyprenyl)benzene-1,4-diol => 3-Demethylubiquinol. Reaction R12067. No gene is listed for this step.
9. 3-Demethylubiquinol => Ubiquinol. S-Adenosyl-L-methionine + 3-Demethylubiquinol <=> S-Adenosyl-L-homocysteine + Ubiquinol (R12657, EC 2.1.1.64). Catalysed by 2-polyprenyl-6-hydroxyphenyl methylase / 3-demethylubiquinone-9 3-methyltransferase: ubiG.

## Further reactions
  Demethylmenaquinol => Menaquinol. Demethylmenaquinol + S-Adenosyl-L-methionine <=> Menaquinol + S-Adenosyl-L-homocysteine (R09736, EC 2.1.1.163). Catalysed by demethylmenaquinone methyltransferase / 2-methoxy-6-polyprenyl-1,4-benzoquinol methylase: ubiE.
  Phylloquinone => Phylloquinol. Phylloquinone + NADH + H+ <=> Phylloquinol + NAD+ (R03816, EC 1.6.5.2). Catalysed by NAD(P)H dehydrogenase (quinone): wrbA (LU276_01765).
  Menaquinone => Menaquinol. Menaquinone + H+ + NADH <=> Menaquinol + NAD+ (R02964, EC 1.6.5.2). Catalysed by NAD(P)H dehydrogenase (quinone): wrbA.
  3-(4-Hydroxyphenyl)pyruvate => Homogentisate. 3-(4-Hydroxyphenyl)pyruvate + Oxygen <=> Homogentisate + CO2 (R02521, EC 1.13.11.27). Catalysed by 4-hydroxyphenylpyruvate dioxygenase: hppD (LU276_09155).
  2-Polyprenyl-6-methoxyphenol + Oxygen <=> 2-Polyprenyl-6-methoxy-1,4-benzoquinone + H2O (R08773, EC 1.14.13.-). Catalysed by 2-octaprenyl-6-methoxyphenol hydroxylase: LU276_02955.
  2-Polyprenyl-6-methoxy-1,4-benzoquinone + S-Adenosyl-L-methionine <=> 2-Polyprenyl-3-methyl-6-methoxy-1,4-benzoquinone + S-Adenosyl-L-homocysteine (R08774). Catalysed by demethylmenaquinone methyltransferase / 2-methoxy-6-polyprenyl-1,4-benzoquinol methylase: ubiE.

The pathway described above: Ubiquinone and other terpenoid-quinone biosynthesis - Moraxella haemolytica
KEGG pathway mhac00130
Class: Metabolism > Metabolism of cofactors and vitamins
